L-threonine biosynthesis in Deinococcus maricopensis DSM 21211

Class: Amino-acid biosynthesis. Proteins placed by automatic annotation (unreviewed entries).

Sub-pathway: L-threonine from L-aspartate
Step 1 of 5: aspartate kinase (EC 2.7.2.4). Genes: Deima_1822 (E8U8T1)
  L-aspartate + ATP = 4-phospho-L-aspartate + ADP [RHEA:23776]
Step 2 of 5: aspartate-semialdehyde dehydrogenase (EC 1.2.1.11). Genes: asd (Deima_2680, E8UB72)
  L-aspartate 4-semialdehyde + phosphate + NADP(+) = 4-phospho-L-aspartate + NADPH + H(+) [RHEA:24284]
Step 4 of 5: homoserine kinase (EC 2.7.1.39). Genes: thrB (Deima_0547, E8U567)
  L-homoserine + ATP = O-phospho-L-homoserine + ADP + H(+) [RHEA:13985]
Step 5 of 5: threonine synthase (EC 4.2.3.1). Genes: Deima_0548 (E8U568)
  O-phospho-L-homoserine + H2O = L-threonine + phosphate [RHEA:10840]

Not placed at a step:
Other members. Genes: Deima_1460 (E8U7S0)
